Organism: Actinoplanes missouriensis 431. Proteins placed by automatic annotation (unreviewed entries).

Sub-pathway: IMP from hypoxanthine
Step 1 of 1: hypoxanthine phosphoribosyltransferase (EC 2.4.2.8). Genes: AMIS_78050 (I0HJ38)
  IMP + diphosphate = hypoxanthine + 5-phospho-alpha-D-ribose 1-diphosphate [RHEA:17973]
  GMP + diphosphate = guanine + 5-phospho-alpha-D-ribose 1-diphosphate [RHEA:25424]

Pathway: IMP biosynthesis via salvage pathway (purine metabolism) in Actinoplanes missouriensis 431.
